Organism: Sedimentitalea nanhaiensis. Proteins placed by automatic annotation (unreviewed entries).

Sub-pathway: L-homocysteine from O-succinyl-L-homoserine
Step 1 of 1. Genes: metZ (SAMN05216236_10716, A0A1I7AKC7)
  O-succinyl-L-homoserine + hydrogen sulfide = L-homocysteine + succinate [RHEA:27826]

Sub-pathway: L-homoserine from L-aspartate
Step 1 of 3: aspartate kinase (EC 2.7.2.4). Genes: SAMN05216236_104163 (A0A1I6ZKA7)
  L-aspartate + ATP = 4-phospho-L-aspartate + ADP [RHEA:23776]
Step 2 of 3: aspartate-semialdehyde dehydrogenase (EC 1.2.1.11). Genes: asd (SAMN05216236_11962, A0A1I7CT46)
  L-aspartate 4-semialdehyde + phosphate + NADP(+) = 4-phospho-L-aspartate + NADPH + H(+) [RHEA:24284]

Sub-pathway: O-acetyl-L-homoserine from L-homoserine
Step 1 of 1: homoserine O-acetyltransferase (EC 2.3.1.31). Genes: metAA (SAMN05216236_1225, A0A1I7D1X5)
  L-homoserine + acetyl-CoA = O-acetyl-L-homoserine + CoA [RHEA:13701]

Not placed at a step:
Other members. Genes: SAMN05216236_102193 (A0A1I6YFV0)

Pathway: L-methionine biosynthesis via de novo pathway (amino-acid biosynthesis) in Sedimentitalea nanhaiensis.
